MapMan bin: Protein modification > glycosylation > N-linked glycosylation > complex N-glycan maturation > class-I glucosidase I
Species: Oryza sativa ssp. japonica
Database: MapMan bin assignment (PLAZA 5.0)
Identifier: 18.1.1.6.1
Parent bin: Protein modification > glycosylation > N-linked glycosylation > complex N-glycan maturation

Genes assigned to this bin (1):
- LOC4327748 (mannosyl-oligosaccharide glucosidase GCS1)
